Organism: Acidithiobacillus marinus. Proteins placed by automatic annotation (unreviewed entries).

Sub-pathway: GMP from XMP (L-Gln route)
Step 1 of 1: GMP synthase (glutamine-hydrolyzing) (EC 6.3.5.2). Genes: guaA (B1757_05275, A0A2I1DMW3)
  XMP + L-glutamine + ATP + H2O = GMP + L-glutamate + AMP + diphosphate + 2 H(+) [RHEA:11680]

Pathway: GMP biosynthesis (purine metabolism) in Acidithiobacillus marinus.
